Sterol Biosynthesis in Ornithinibacillus contaminans DSM 22953
Subsystem of EMBL GEMs Ornithinibacillus contaminans DSM 22953, a genome-scale metabolic model of Ornithinibacillus contaminans DSM 22953. It holds 6 reactions and 3 genes.
The model file names no subsystems; reactions are grouped by the subsystem or pathway that their identifiers have in BiGG, VMH, KEGG or MetaCyc, so a group may be only a fragment of its pathway.

reaction | equation | compartment | EC | gene rule | PMID
MEVK1: Mevalonate kinase  atp | ATP + R Mevalonate => ADP + H+ + R 5 Phosphomevalonate | cytosol | 2.7.1.36 | WP_047980539.1 | -
PMEVK: Phosphomevalonate kinase | ATP + R 5 Phosphomevalonate => ADP + R 5 Diphosphomevalonate | cytosol | 2.7.4.2 | WP_053071864.1 | -
DPMVD: Diphosphomevalonate decarboxylase | ATP + R 5 Diphosphomevalonate => ADP + CO2 + Isopentenyl diphosphate + Phosphate | cytosol | 4.1.1.33 | WP_047980538.1 | -
MEVK2: Mevalonate kinase  ctp | CTP + R Mevalonate => CDP + H+ + R 5 Phosphomevalonate | cytosol | 2.7.1.36 | WP_047980539.1 | -
MEVK3: Mevalonate kinase  gtp | GTP + R Mevalonate => GDP + H+ + R 5 Phosphomevalonate | cytosol | 2.7.1.36 | WP_047980539.1 | -
MEVK4: Mevalonate kinase  utp | UTP + R Mevalonate => H+ + UDP + R 5 Phosphomevalonate | cytosol | 2.7.1.36 | WP_047980539.1 | -

Genes: WP_047980538.1, WP_047980539.1, WP_053071864.1